Path2Models BMID000000141857: Steroid degradation
Organism: Exiguobacterium sp. (strain ATCC BAA-1283 / AT1b)
6 reactions.
The model assigns no subsystems; reactions are grouped by the KEGG pathway of their KEGG reaction, so a group may be only a fragment of its pathway. Arrows are two-way because the pipeline did not curate directions.

reaction | equation | compartment | EC | gene rule | PMID
MNXR61251_i: 4,5:9,10-diseco-3-hydroxy-5,9,17-trioxoandrosta-1(10),2-diene-4-oate hydrolase ( (2Z,4Z)-2-hydroxyhexa-2,4-dienoate-forming) | H2O + 3-Hydroxy-5,9,17-trioxo-4,5:9,10-disecoandrosta-1(10),2-dien-4-oate ⇌ H(+) + 2-Hydroxy-cis-hex-2,4-dienoate + 9,17-dioxo-1,2,3,4,10,19-hexanorandrostan-5-oate | intracellular | 3.7.1.17 | - | -
MNXR56775_i: 3,4-Dihydroxy-9,10-secoandrosta-1,3,5(10)-triene-9,17-dione:oxygen 4,5-oxidoreductase (decyclizing) | H(+) + 3-Hydroxy-5,9,17-trioxo-4,5:9,10-disecoandrosta-1(10),2-dien-4-oate ⇌ 3,4-dihydroxy-9,10-secoandrosta-1,3,5(10)-triene-9,17-dione + dioxygen | intracellular | 1.13.11.25 | - | -
MNXR61233_i: 3-hydroxy-9,10-secoandrosta-1,3,5(10)-triene-9,17-dione,FMNH2:oxygen oxidoreductase | H(+) + H2O + 3,4-dihydroxy-9,10-secoandrosta-1,3,5(10)-triene-9,17-dione + flavin mononucleotide ⇌ FMNH2 + dioxygen + 3-hydroxy-9,10-secoandrosta-1,3,5(10)-triene-9,17-dione | intracellular | 1.14.14.12 | - | -
MNXR19078_i: R09885 | 3-hydroxy-9,10-secoandrosta-1,3,5(10)-triene-9,17-dione ⇌ 9alpha-hydroxyandrosta-1,4-diene-3,17-dione | intracellular | - | - | -
MNXR19062_i: androsta-1,4-diene-3,17-dione,NADH:oxygen oxidoreductase (9alpha-hydroxylating) | H2O + 9alpha-hydroxyandrosta-1,4-diene-3,17-dione + NAD(+) ⇌ H(+) + NADH(2-) + androsta-1,4-diene-3,17-dione + dioxygen | intracellular | 1.14.13.142 | - | -
MNXR58216_i: androstenedione:acceptor Delta1-oxidoreductase | androstenedione + an oxidized electron acceptor ⇌ AH2 + androsta-1,4-diene-3,17-dione | intracellular | 1.3.99.4 | - | -